Enterobactin biosynthesis in Aquamicrobium aerolatum DSM 21857

Class: Siderophore biosynthesis. Proteins placed by automatic annotation (unreviewed entries).

Member. Genes: SAMN03080618_02866 (A0A1I3R3Z9)
  apo-[aryl-carrier protein] + CoA = holo-[aryl-carrier protein] + adenosine 3',5'-bisphosphate + H(+) [RHEA:48404]
  apo-[peptidyl-carrier protein] + CoA = holo-[peptidyl-carrier protein] + adenosine 3',5'-bisphosphate + H(+) [RHEA:46228]
